Carnitine metabolism in Streptomyces botrytidirepellens

Class: Amine and polyamine metabolism. Proteins placed by automatic annotation (unreviewed entries).

Member: carnitine 3-dehydrogenase (EC 1.1.1.108). Genes: EEJ42_30325 (A0A3M8VGE0)
  carnitine + NAD(+) = 3-dehydrocarnitine + NADH + H(+) [RHEA:19265]
